Cyanoamino acid metabolism - Ruania alkalisoli
KEGG pathway halt00460
Organism: Ruania alkalisoli (Prokaryotes > Bacteria > Actinomycetota > Ruania)
The steps and any description are KEGG's general ones. This genome's genes are matched to them by orthology.
Class: Metabolism > Metabolism of other amino acids

[Reactions]
  3-Cyano-L-alanine => gamma-Glutamyl-beta-cyanoalanine. 3-Cyano-L-alanine + L-Glutamate <=> gamma-Glutamyl-beta-cyanoalanine + H2O (R03970, EC 2.3.2.2). Catalysed by gamma-glutamyltranspeptidase / glutathione hydrolase: IM660_01275.
  3-Aminopropiononitrile => gamma-Glutamyl-beta-aminopropiononitrile. 3-Aminopropiononitrile + L-Glutamate <=> gamma-Glutamyl-beta-aminopropiononitrile + H2O (R03971, EC 2.3.2.2). Catalysed by gamma-glutamyltranspeptidase / glutathione hydrolase: IM660_01275.
  Dhurrin => (S)-4-Hydroxymandelonitrile. Dhurrin + H2O <=> (S)-4-Hydroxymandelonitrile + beta-D-Glucose (R10035, EC 3.2.1.21). Catalysed by beta-glucosidase: IM660_18480, IM660_19240; beta-glucosidase: IM660_16145, IM660_02815, IM660_11785, IM660_13290.
  Glycine <=> L-Serine. 5,10-Methylenetetrahydrofolate + Glycine + H2O <=> Tetrahydrofolate + L-Serine (R00945, EC 2.1.2.1). Catalysed by glycine hydroxymethyltransferase: IM660_05450.
  Prunasin => Mandelonitrile. Prunasin + H2O <=> Mandelonitrile + D-Glucose (R02558, EC 3.2.1.21). Catalysed by beta-glucosidase: IM660_18480, IM660_19240; beta-glucosidase: IM660_16145, IM660_02815, IM660_11785, IM660_13290.
  Amygdalin => Prunasin. Prunasin + D-Glucose <=> Amygdalin + H2O (R02985, EC 3.2.1.21). Catalysed by beta-glucosidase: IM660_18480, IM660_19240; beta-glucosidase: IM660_16145, IM660_02815, IM660_11785, IM660_13290.
  Lotaustralin => (2R)-2-Hydroxy-2-methylbutanenitrile. Lotaustralin + H2O <=> (2R)-2-Hydroxy-2-methylbutanenitrile + beta-D-Glucose (R10039, EC 3.2.1.21). Catalysed by beta-glucosidase: IM660_18480, IM660_19240; beta-glucosidase: IM660_16145, IM660_02815, IM660_11785, IM660_13290.
  Linamarin => Acetone cyanohydrin. Linamarin + H2O <=> Acetone cyanohydrin + beta-D-Glucose (R10040, EC 3.2.1.21). Catalysed by beta-glucosidase: IM660_18480, IM660_19240; beta-glucosidase: IM660_16145, IM660_02815, IM660_11785, IM660_13290.

[Compounds on the reference map, across all species]
Ammonia; Glycine; L-Aspartate; L-Serine; L-Phenylalanine; L-Tyrosine; L-Cysteine; L-Asparagine; L-Valine; Glutamate; L-Isoleucine; Formamide; Mandelonitrile; Prunasin; Hydrogen cyanide; Alanine; Linamarin; 3-Cyano-L-alanine; Acetone cyanohydrin; N-Hydroxy-L-tyrosine; (E)-2-Methylpropanal oxime; (S)-4-Hydroxymandelonitrile; (E)-4-Hydroxyphenylacetaldoxime; Dhurrin; 3-Aminopropiononitrile; gamma-Glutamyl-beta-cyanoalanine; alpha-Aminopropiononitrile; gamma-Amino-gamma-cyanobutanoate; gamma-Glutamyl-beta-aminopropiononitrile; Amygdalin; Lotaustralin; N,N-Dihydroxy-L-tyrosine; Phenylacetonitrile; (Z)-Phenylacetaldehyde oxime; (2R)-2-Hydroxy-2-methylbutanenitrile; (E)-2-Methylbutanal oxime; N-Hydroxy-L-phenylalanine; (E)-Phenylacetaldoxime; N,N-Dihydroxy-L-phenylalanine; N-Hydroxy-L-isoleucine; N,N-Dihydroxy-L-isoleucine; (Z)-2-Methylbutanal oxime; N-Hydroxy-L-valine; N,N-Dihydroxy-L-valine; (Z)-2-Methylpropanal oxime

[Related pathways]
  Alanine, aspartate and glutamate metabolism; Glycine, serine and threonine metabolism; Cysteine and methionine metabolism; Valine, leucine and isoleucine biosynthesis; Tyrosine metabolism; Phenylalanine metabolism; beta-Alanine metabolism; Selenocompound metabolism; D-Amino acid metabolism; Glutathione metabolism; Nitrogen metabolism
